# Arginine and proline metabolism - Methylocystis sp. MJC1
KEGG pathway memc00330
Organism: Methylocystis sp. MJC1 (Prokaryotes > Bacteria > Alphaproteobacteria > Methylocystis)
Genes are placed on KEGG's reference pathway by orthology. The organism may not use every step.
Only part of this genome's gene assignments is listed here.
Class: Metabolism > Amino acid metabolism

## Proline biosynthesis, glutamate => proline (module M00015, complete in this genome)
Step 1: L-Glutamate => L-Glutamyl 5-phosphate. ATP + L-Glutamate <=> ADP + L-Glutamyl 5-phosphate (R00239, EC 2.7.2.11). Catalysed by glutamate 5-kinase: proB (OGR47_10385).
Step 2: L-Glutamyl 5-phosphate => L-Glutamate 5-semialdehyde. L-Glutamate 5-semialdehyde + Orthophosphate + NADP+ <=> L-Glutamyl 5-phosphate + NADPH + H+ (R03313, EC 1.2.1.41). Catalysed by glutamate-5-semialdehyde dehydrogenase: OGR47_05885.
Step 3: L-Glutamate 5-semialdehyde <=> (S)-1-Pyrroline-5-carboxylate. L-Glutamate 5-semialdehyde <=> (S)-1-Pyrroline-5-carboxylate + H2O (R03314). Non-enzymatic.
Step 4: (S)-1-Pyrroline-5-carboxylate <=> L-Proline. L-Proline + NADP+ <=> (S)-1-Pyrroline-5-carboxylate + NADPH + H+ (R01251, EC 1.5.1.2). Catalysed by pyrroline-5-carboxylate reductase: proC (OGR47_09945).

## Polyamine biosynthesis, arginine => ornithine => putrescine (module M00134, complete in this genome)
Step 1: L-Arginine => L-Ornithine. L-Arginine + 2 H2O <=> L-Ornithine + CO2 + 2 Ammonia (R13308, EC 3.5.3.27). Catalysed by arginine dihydrolase: OGR47_00960.
Step 2: L-Ornithine => Putrescine. L-Ornithine <=> Putrescine + CO2 (R00670, EC 4.1.1.17). Catalysed by ornithine decarboxylase: OGR47_03145, OGR47_10070.

## Proline degradation, proline => glutamate (module M00970, complete in this genome)
Step 1: L-Proline => (S)-1-Pyrroline-5-carboxylate. L-Proline + Quinone <=> (S)-1-Pyrroline-5-carboxylate + Hydroquinone (R01253, EC 1.5.5.2). Catalysed by RHH-type transcriptional regulator, proline utilization regulon repressor / proline dehydrogenase / delta 1-pyrroline-5-carboxylate dehydrogenase: putA (OGR47_12420).
Step 2: (S)-1-Pyrroline-5-carboxylate <=> L-Glutamate 5-semialdehyde. L-Glutamate 5-semialdehyde <=> (S)-1-Pyrroline-5-carboxylate + H2O (R03314). Non-enzymatic.
Step 3: L-Glutamate 5-semialdehyde => L-Glutamate. L-Glutamate 5-semialdehyde + NADP+ + H2O <=> L-Glutamate + NADPH + H+ (R13148, EC 1.2.1.88). Catalysed by RHH-type transcriptional regulator, proline utilization regulon repressor / proline dehydrogenase / delta 1-pyrroline-5-carboxylate dehydrogenase: putA.

## Proline metabolism (module M00972, partly present)
Step 1: L-Ornithine <=> L-Glutamate 5-semialdehyde. L-Ornithine + 2-Oxoglutarate <=> L-Glutamate 5-semialdehyde + L-Glutamate (R00667, EC 2.6.1.13). Catalysed by ornithine--oxo-acid transaminase: OGR47_09905.
Step 2: L-Glutamate 5-semialdehyde <=> (S)-1-Pyrroline-5-carboxylate. L-Glutamate 5-semialdehyde <=> (S)-1-Pyrroline-5-carboxylate + H2O (R03314). Non-enzymatic.
Step 3: (S)-1-Pyrroline-5-carboxylate <=> L-Proline. L-Proline + NAD+ <=> (S)-1-Pyrroline-5-carboxylate + NADH + H+ (R01248, EC 1.5.1.2). Catalysed by pyrroline-5-carboxylate reductase: proC. Alternatively: Reaction R01251 (proC), as in step 4 of module M00015.
Step 4: L-Proline => (S)-1-Pyrroline-5-carboxylate. Reaction R01253 (putA), as in step 1 of module M00970.

## Further reactions
- N4-Acetylaminobutanal => 4-Acetamidobutanoate. N4-Acetylaminobutanal + NAD+ + H2O <=> 4-Acetamidobutanoate + NADH + H+ (R05050, EC 1.2.1.3). Catalysed by aldehyde dehydrogenase (NAD+): OGR47_04425.
- L-Arginine <=> Guanidinoacetate. L-Arginine + Glycine <=> L-Ornithine + Guanidinoacetate (R00565, EC 2.1.4.1). Catalysed by glycine amidinotransferase: OGR47_05710.
- 4-Guanidinobutanamide => 4-Guanidinobutanoate. 4-Guanidinobutanamide + H2O <=> 4-Guanidinobutanoate + Ammonia (R03180, EC 3.5.1.4). Catalysed by amidase: OGR47_06425.
- 4-Aminobutanoate => 4-Guanidinobutanoate. L-Arginine + 4-Aminobutanoate <=> L-Ornithine + 4-Guanidinobutanoate (R01989, EC 2.1.4.1). Catalysed by glycine amidinotransferase: OGR47_05710.
- 4-Aminobutyraldehyde => 4-Aminobutanoate. 4-Aminobutyraldehyde + NADP+ + H2O <=> 4-Aminobutanoate + NADPH + H+ (R01986, EC 1.2.1.3). Catalysed by aldehyde dehydrogenase (NAD+): OGR47_04425.
- 4-Aminobutyraldehyde => 4-Aminobutanoate. 4-Aminobutyraldehyde + NAD+ + H2O <=> 4-Aminobutanoate + NADH + H+ (R02549, EC 1.2.1.3). Catalysed by aldehyde dehydrogenase (NAD+): OGR47_04425.
- Creatinine <=> Creatine. Creatinine + H2O <=> Creatine (R01884, EC 3.5.2.10). Catalysed by creatinine amidohydrolase: OGR47_03125.
- L-Glutamate 5-semialdehyde => L-Glutamate. L-Glutamate 5-semialdehyde + NAD+ + H2O <=> L-Glutamate + NADH + H+ (R00245, EC 1.2.1.88). Catalysed by RHH-type transcriptional regulator, proline utilization regulon repressor / proline dehydrogenase / delta 1-pyrroline-5-carboxylate dehydrogenase: putA.
- (S)-1-Pyrroline-5-carboxylate => L-Glutamate. (S)-1-Pyrroline-5-carboxylate + NAD+ + 2 H2O <=> L-Glutamate + NADH + H+ (R00707, EC 1.2.1.88). Catalysed by RHH-type transcriptional regulator, proline utilization regulon repressor / proline dehydrogenase / delta 1-pyrroline-5-carboxylate dehydrogenase: putA.
- L-1-Pyrroline-3-hydroxy-5-carboxylate => Hydroxyproline. Hydroxyproline + NAD+ <=> L-1-Pyrroline-3-hydroxy-5-carboxylate + NADH + H+ (R03291, EC 1.5.1.2). Catalysed by pyrroline-5-carboxylate reductase: proC.
- L-1-Pyrroline-3-hydroxy-5-carboxylate => Hydroxyproline. Hydroxyproline + NADP+ <=> L-1-Pyrroline-3-hydroxy-5-carboxylate + NADPH + H+ (R03293, EC 1.5.1.2). Catalysed by pyrroline-5-carboxylate reductase: proC.
- L-4-Hydroxyglutamate semialdehyde => L-erythro-4-Hydroxyglutamate. L-erythro-4-Hydroxyglutamate + NADH + H+ <=> L-4-Hydroxyglutamate semialdehyde + NAD+ + H2O (R05051, EC 1.2.1.88). Catalysed by RHH-type transcriptional regulator, proline utilization regulon repressor / proline dehydrogenase / delta 1-pyrroline-5-carboxylate dehydrogenase: putA.
- L-erythro-4-Hydroxyglutamate => (4R)-4-Hydroxy-2-oxoglutarate. L-erythro-4-Hydroxyglutamate + 2-Oxoglutarate <=> (4R)-4-Hydroxy-2-oxoglutarate + L-Glutamate (R05052, EC 2.6.1.1). Catalysed by aspartate aminotransferase: OGR47_08310.
- L-1-Pyrroline-3-hydroxy-5-carboxylate => L-erythro-4-Hydroxyglutamate. L-1-Pyrroline-3-hydroxy-5-carboxylate + NAD+ + 2 H2O <=> L-erythro-4-Hydroxyglutamate + NADH + H+ (R04444, EC 1.2.1.88). Catalysed by RHH-type transcriptional regulator, proline utilization regulon repressor / proline dehydrogenase / delta 1-pyrroline-5-carboxylate dehydrogenase: putA.
- L-1-Pyrroline-3-hydroxy-5-carboxylate => L-erythro-4-Hydroxyglutamate. L-1-Pyrroline-3-hydroxy-5-carboxylate + NADP+ + 2 H2O <=> L-erythro-4-Hydroxyglutamate + NADPH + H+ (R04445, EC 1.2.1.88). Catalysed by RHH-type transcriptional regulator, proline utilization regulon repressor / proline dehydrogenase / delta 1-pyrroline-5-carboxylate dehydrogenase: putA.
- L-Ornithine <=> L-Proline. L-Ornithine <=> L-Proline + Ammonia (R00671, EC 4.3.1.12). Catalysed by ornithine cyclodeaminase: OGR47_00955.

## Modules complete in this genome
- Polyamine biosynthesis, arginine => ornithine => putrescine (M00134)
- Proline biosynthesis, glutamate => proline (M00015)
- Proline degradation, proline => glutamate (M00970)
